Glycerolipid metabolism - Pelodictyon luteolum
KEGG pathway plt00561
Organism: Pelodictyon luteolum (Prokaryotes > Bacteria > Chlorobiota > Pelodictyon)
The steps and any description are KEGG's general ones. This genome's genes are matched to them by orthology.
Class: Metabolism > Lipid metabolism

[Reactions]
- 1-Acyl-sn-glycerol 3-phosphate => Phosphatidate. Phosphatidate + CoA <=> 1-Acyl-sn-glycerol 3-phosphate + Acyl-CoA (R02241, EC 2.3.1.51). Catalysed by 1-acyl-sn-glycerol-3-phosphate acyltransferase: Plut_1250, Plut_1988.
- Glycerol => sn-Glycerol 3-phosphate. ATP + Glycerol <=> ADP + sn-Glycerol 3-phosphate (R00847, EC 2.7.1.30). Catalysed by glycerol kinase: Plut_1940.
- Acyl phosphate + sn-Glycerol 3-phosphate => 1-Acyl-sn-glycerol 3-phosphate. Acyl phosphate + sn-Glycerol 3-phosphate <=> 1-Acyl-sn-glycerol 3-phosphate + Orthophosphate (R12241, EC 2.3.1.275). Catalysed by acyl phosphate:glycerol-3-phosphate acyltransferase: Plut_2058.
- D-Glyceraldehyde <=> D-Glycerate. D-Glyceraldehyde + NAD+ + H2O <=> D-Glycerate + NADH + H+ (R01752, EC 1.2.1.3). Catalysed by aldehyde dehydrogenase (NAD+): Plut_0300.
- Acyl-[acyl-carrier protein] => Acyl phosphate. Acyl-[acyl-carrier protein] + Orthophosphate <=> Acyl phosphate + Acyl-carrier protein (R12240, EC 2.3.1.274). Catalysed by phosphate acyltransferase: Plut_0134.
